Alanine, aspartate and glutamate metabolism in unclassified Christensenellaceae-Catabacteriaceae (metagenomic species pangenome msp_0751)
Subsystem of Gut microbiome atlas model msp_0751, a genome-scale metabolic model of unclassified Christensenellaceae-Catabacteriaceae (metagenomic species pangenome msp_0751). It holds 9 reactions.
The model file names no subsystems; reactions are grouped by the subsystem or pathway that their identifiers have in BiGG, VMH, KEGG or MetaCyc, so a group may be only a fragment of its pathway.

1. L-Glutamate:NADP+ oxidoreductase (deaminating), EC 1.4.1.3, 1.4.1.4
   NADPH + NH3 + 2-Oxoglutarate + H+ -> H2O + NADP + L-Glutamate  (cytosol)

2. L-Glutamate:ammonia ligase (ADP-forming), EC 6.3.1.2
   ATP + NH3 + L-Glutamate -> ADP + Phosphate + L-Glutamine + H+  (cytosol)

3. L-Glutamate:NADP+ oxidoreductase (transaminating), EC 1.4.1.13
   NADPH + 2-Oxoglutarate + L-Glutamine + H+ -> NADP + 2 L-Glutamate  (cytosol)

4. L-Aspartate:2-oxoglutarate aminotransferase, EC 2.6.1.1
   2-Oxoglutarate + L-Aspartate <-> L-Glutamate + Oxaloacetate  (cytosol)

5. 4-Aminobutanoate:2-oxoglutarate aminotransferase, EC 2.6.1.19
   2-Oxoglutarate + GABA <-> L-Glutamate + 4-Oxobutanoate  (cytosol)

6. L-aspartate:L-glutamine amido-ligase (AMP-forming), EC 6.3.5.4
   H2O + ATP + L-Aspartate + L-Glutamine -> PPi + AMP + L-Glutamate + L-Asparagine  (cytosol)

7. L-Aspartic acid:oxygen oxidoreductase (deaminating), EC 1.4.3.2, 1.4.3.16
   H2O + O2 + L-Aspartate -> NH3 + H2O2 + Oxaloacetate  (cytosol)

8. L-Aspartate:ammonia ligase (AMP-forming), EC 6.3.1.1
   ATP + NH3 + L-Aspartate -> PPi + AMP + L-Asparagine  (cytosol)

9. L-Aspartate ammonia-lyase, EC 3.5.1.38, 4.3.1.1
   L-Aspartate -> NH3 + Fumarate  (cytosol)